Pyridoxine 5'-phosphate biosynthesis in Mycobacterium palustre

Class: Cofactor biosynthesis. Proteins placed by automatic annotation (unreviewed entries).

Sub-pathway: pyridoxine 5'-phosphate from D-erythrose 4-phosphate
Step 3 of 5: phosphoserine transaminase (EC 2.6.1.52). Genes: serC (AWC19_09295, A0A1X1ZLS7)
  4-(phosphooxy)-L-threonine + 2-oxoglutarate = (R)-3-hydroxy-2-oxo-4-phosphooxybutanoate + L-glutamate [RHEA:16573]
  O-phospho-L-serine + 2-oxoglutarate = 3-phosphooxypyruvate + L-glutamate [RHEA:14329]
